Urea cycle in Diaphorobacter aerolatus

Class: Nitrogen metabolism. Proteins placed by automatic annotation (unreviewed entries).

Sub-pathway: L-ornithine and urea from L-arginine
Step 1 of 1: arginase (EC 3.5.3.1). Genes: rocF (H9K75_11870, A0A7H0GFQ8)
  L-arginine + H2O = urea + L-ornithine [RHEA:20569]
